L-proline biosynthesis in Toxocara canis

Class: Amino-acid biosynthesis. Proteins placed by automatic annotation (unreviewed entries).

Sub-pathway: L-glutamate 5-semialdehyde from L-glutamate
Step 2 of 2: glutamate-5-semialdehyde dehydrogenase (EC 1.2.1.41); glutamate 5-kinase (EC 2.7.2.11). Genes: alh-13 (Tcan_14361, A0A0B2UNK0)
  L-glutamate 5-semialdehyde + phosphate + NADP(+) = L-glutamyl 5-phosphate + NADPH + H(+) [RHEA:19541]
  L-glutamate + ATP = L-glutamyl 5-phosphate + ADP [RHEA:14877]

Sub-pathway: L-glutamate 5-semialdehyde from L-ornithine
Step 1 of 1: ornithine aminotransferase (EC 2.6.1.13). Genes: C16A3.10 (Tcan_14290, A0A0B2VC36), A0A183UN73
  a 2-oxocarboxylate + L-ornithine = L-glutamate 5-semialdehyde + an L-alpha-amino acid [RHEA:13877]

Sub-pathway: L-proline from L-glutamate 5-semialdehyde
Step 1 of 1: pyrroline-5-carboxylate reductase (EC 1.5.1.2). Genes: PYCR1 (Tcan_12729, A0A0B2VV97)
  L-proline + NAD(+) = (S)-1-pyrroline-5-carboxylate + NADH + 2 H(+) [RHEA:14105]
  L-proline + NADP(+) = (S)-1-pyrroline-5-carboxylate + NADPH + 2 H(+) [RHEA:14109]
Step 1 of 1: pyrroline-5-carboxylate reductase (EC 1.5.1.2). Genes: A0A183U9Z5
  L-proline + NADP(+) = (S)-1-pyrroline-5-carboxylate + NADPH + 2 H(+) [RHEA:14109]
  L-proline + NAD(+) = (S)-1-pyrroline-5-carboxylate + NADH + 2 H(+) [RHEA:14105]

Not placed at a step:
Other members. Genes: F55G1.9 (Tcan_03453, A0A0B2VDP6), A0A183UPS7
